# Hdac10
Organism: Rattus norvegicus (translated from human by orthology)
Evidence: text mining, prediction, high-throughput screens or automatic expansion of pathway diagrams; not curated as such by hand
Identifier: A0A8I6A775

Text-mined or predicted regulation:
Transcription factors without a cited paper, each regulates transcription of Hdac10: Tfap2c [PAZAR, DoRothEA confidence D]